Organism: Jezberella montanilacus. Proteins placed by automatic annotation (unreviewed entries).

Sub-pathway: (S)-dihydroorotate from bicarbonate
Step 1 of 3: carbamoyl-phosphate synthase (glutamine-hydrolyzing) (EC 6.3.5.5); glutaminase (EC 3.5.1.2). Genes: carA (BCM14_0995, A0A2T0XKV2)
  hydrogencarbonate + L-glutamine + 2 ATP + H2O = carbamoyl phosphate + L-glutamate + 2 ADP + phosphate + 2 H(+) [RHEA:18633]
  L-glutamine + H2O = L-glutamate + NH4(+) [RHEA:15889]
Step 1 of 3: carbamoyl-phosphate synthase (glutamine-hydrolyzing) (EC 6.3.5.5); carbamoyl-phosphate synthase (ammonia) (EC 6.3.4.16). Genes: carB (BCM14_0994, A0A2T0XKR0)
  hydrogencarbonate + L-glutamine + 2 ATP + H2O = carbamoyl phosphate + L-glutamate + 2 ADP + phosphate + 2 H(+) [RHEA:18633]
  hydrogencarbonate + NH4(+) + 2 ATP = carbamoyl phosphate + 2 ADP + phosphate + 2 H(+) [RHEA:18029]
Step 2 of 3: aspartate carbamoyltransferase (EC 2.1.3.2). Genes: BCM14_2653 (A0A2T0XD75)
  carbamoyl phosphate + L-aspartate = N-carbamoyl-L-aspartate + phosphate + H(+) [RHEA:20013]
Step 3 of 3: dihydroorotase (EC 3.5.2.3). Genes: pyrC (BCM14_0194, A0A2T0XP45)
  (S)-dihydroorotate + H2O = N-carbamoyl-L-aspartate + H(+) [RHEA:24296]

Sub-pathway: orotate from (S)-dihydroorotate (quinone route)
Step 1 of 1: dihydroorotate dehydrogenase (quinone) (EC 1.3.5.2). Genes: pyrD (BCM14_3078, A0A2T0XB19)
  (S)-dihydroorotate + a quinone = orotate + a quinol [RHEA:30187]

Sub-pathway: UMP from orotate
Step 1 of 2: orotate phosphoribosyltransferase (EC 2.4.2.10). Genes: pyrE (BCM14_2500, A0A2T0XCU2)
  orotidine 5'-phosphate + diphosphate = orotate + 5-phospho-alpha-D-ribose 1-diphosphate [RHEA:10380]
Step 2 of 2: orotidine-5'-phosphate decarboxylase (EC 4.1.1.23). Genes: pyrF (BCM14_1631, A0A2T0XG39)
  orotidine 5'-phosphate + H(+) = UMP + CO2 [RHEA:11596]

Pathway: UMP biosynthesis via de novo pathway (pyrimidine metabolism) in Jezberella montanilacus.
